Organism: Pleionea HL-JVS1, genome GCF_031198435.1 (Gammaproteobacteria); 5 of 5 orthologous groups of one pathway present.

- GcvP1, Glycine cleavage system protein P (pyridoxal-binding), N-terminal domain (COG0403; EC 1.4.4.2): Q9312_RS11335 (WP_309200962.1, 959 aa)
  N(6)-[(R)-lipoyl]-L-lysyl-[glycine-cleavage complex H protein] + glycine + H(+) = N(6)-[(R)-S(8)-aminomethyldihydrolipoyl]-L-lysyl-[glycine-cleavage complex H protein] + CO2
- GcvP2, Glycine cleavage system protein P (pyridoxal-binding), C-terminal domain (COG1003; EC 1.4.4.2): Q9312_RS11335 (WP_309200962.1, 959 aa)
  N(6)-[(R)-lipoyl]-L-lysyl-[glycine-cleavage complex H protein] + glycine + H(+) = N(6)-[(R)-S(8)-aminomethyldihydrolipoyl]-L-lysyl-[glycine-cleavage complex H protein] + CO2
- GcvT, Glycine cleavage system protein T (aminomethyltransferase) (COG0404; EC 2.1.2.10): Q9312_RS11325 (WP_309200960.1, 362 aa)
  N(6)-[(R)-S(8)-aminomethyldihydrolipoyl]-L-lysyl-[protein] + (6S)-5,6,7,8-tetrahydrofolate = N(6)-[(R)-dihydrolipoyl]-L-lysyl-[protein] + (6R)-5,10-methylene-5,6,7,8-tetrahydrofolate + NH4(+)
- GcvH, Glycine cleavage system protein H (lipoate-binding) (COG0509): Q9312_RS11330 (WP_309200961.1, 129 aa)
- Lpd, Dihydrolipoyl dehydrogenase (COG1249; EC 1.8.1.4): Q9312_RS00865 (WP_309202639.1, 465 aa), Q9312_RS06985 (WP_309203870.1, 473 aa), Q9312_RS12120 (WP_309201116.1, 449 aa)
  N(6)-[(R)-dihydrolipoyl]-L-lysyl-[protein] + NAD(+) = N(6)-[(R)-lipoyl]-L-lysyl-[protein] + NADH + H(+)

Pathway or system: Glycine cleavage.
